One subsystem of KBase model GCF_000020565.1, a genome-scale metabolic model of Candidatus Amoebophilus asiaticus 5a2: 3 reactions and 1 gene.
The model file names no subsystems; reactions are grouped by the subsystem or pathway that their identifiers have in BiGG, VMH, KEGG or MetaCyc, so a group may be only a fragment of its pathway.

- H2O + NAD + L-Isoleucine <=> NADH + NH3 + H+ + 3MOP in the cytosol. L-Isoleucine:NAD+ oxidoreductase(deaminating) (EC 1.4.1.9), encoded by AASI_RS02150.
- 2,3-Dihydroxy-3-methylvalerate => H2O + 3MOP in the cytosol. (R)-2,3-Dihydroxy-3-methylpentanoate hydro-lyase (EC 4.2.1.9), no gene assigned.
- H2O + Acetyl-CoA + 3-Methyl-2-oxobutanoate => CoA + H+ + 2-Isopropylmalate in the cytosol. acetyl-CoA:3-methyl-2-oxobutanoate C-acetyltransferase (thioester-hydrolysing, carboxymethyl-forming) (EC 2.3.3.13, 4.1.3.12), no gene assigned.

Subsystem: Valine, leucine and isoleucine biosynthesis